One subsystem of AGORA2 Lachnospiraceae nov ERR1022381, a genome-scale metabolic model of Lachnospiraceae nov ERR1022381, version 2.01: 9 reactions and 13 genes.
Reactions are grouped by the subsystem they have in other AGORA2 strains.

reaction | equation | compartment | EC | gene rule | PMID
ATP synthase (four protons for one ATP) | ADP [cytoplasm] + 4 H+ [extracellular] + phosphate [cytoplasm] => ATP [cytoplasm] + H2O [cytoplasm] + 3 H+ [cytoplasm] | several | 3.6.3.14 | unknown genes and (ERR1022381.contigs.RAST.CDS.5509 or ERR1022381.contigs.RAST.CDS.5331) and ERR1022381.contigs.RAST.CDS.5333 and unknown gene and ERR1022381.contigs.RAST.CDS.5332 and unknown gene and ERR1022381.contigs.RAST.CDS.5335 and ERR1022381.contigs.RAST.CDS.5334 | -
cytochrome oxidase bd (ubiquinol-8: 2 protons) | 2 H+ [cytoplasm] + 0.5 O2 [cytoplasm] + Ubiquinol-8 [cytoplasm] => H2O [cytoplasm] + 2 H+ [extracellular] + Ubiquinone-8 [cytoplasm] | several | 1.10.3.14 | unknown genes and ERR1022381.contigs.RAST.CDS.1072 and (ERR1022381.contigs.RAST.CDS.2434 or ERR1022381.contigs.RAST.CDS.1073) and unknown gene | -
hydrogenase (ubiquinone-8: 2 protons) | Hydrogen [cytoplasm] + 2 H+ [cytoplasm] + Ubiquinone-8 [cytoplasm] => 2 H+ [extracellular] + Ubiquinol-8 [cytoplasm] | several | 1.12.99.6 | unknown genes and ERR1022381.contigs.RAST.CDS.5634 | -
NADH dehydrogenase (menaquinone-8 & 0 protons) | H+ + Menaquinone 8 + NADH => Menaquinol 8 + NAD+ | cytoplasm | 1.6.5.3 | ERR1022381.contigs.RAST.CDS.1949 | -
NADH dehydrogenase (ubiquinone-8 ) | H+ + NADH + Ubiquinone-8 => NAD+ + Ubiquinol-8 | cytoplasm | 1.6.5.3 | ERR1022381.contigs.RAST.CDS.1949 | -
NADH dehydrogenase (ubiquinone-8 & 3.5 protons) | 4.5 H+ [cytoplasm] + NADH [cytoplasm] + Ubiquinone-8 [cytoplasm] => 3.5 H+ [extracellular] + NAD+ [cytoplasm] + Ubiquinol-8 [cytoplasm] | several | 1.6.5.3 | unknown genes and ERR1022381.contigs.RAST.CDS.5635 and unknown genes | -
NADH dehydrogenase (demethylmenaquinone-8 & 0 protons) | 2-Demethylmenaquinone 8 + H+ + NADH => 2-Demethylmenaquinol 8 + NAD+ | cytoplasm | 1.6.5.3 | ERR1022381.contigs.RAST.CDS.1949 | -
nitrite Reductase (NADH) | 5 H+ + 3 NADH + Nitrite => 2 H2O + 3 NAD+ + Ammonium | cytoplasm | 1.7.1.15 | ERR1022381.contigs.RAST.CDS.3320 | -
Nitrite reductase (NADP) | 5 H+ + 3 NADPH + Nitrite => 2 H2O + 3 NADP+ + Ammonium | cytoplasm | 1.7.1.4 | ERR1022381.contigs.RAST.CDS.3320 | -

Subsystem: Respiration